A KEGG organism pathway
Organism: Leptotrichia trevisanii (Prokaryotes > Bacteria > Fusobacteriota > Leptotrichia)
The steps and any description are KEGG's general ones. This genome's genes are matched to them by orthology.
Only part of this genome's gene assignments is listed here.

## Reaction sequence 1
(1) Acetyl-[acyl-carrier protein] + Malonyl-[acyl-carrier protein] => Acetoacetyl-[acp]. Acetyl-[acyl-carrier protein] + Malonyl-[acyl-carrier protein] <=> Acetoacetyl-[acp] + CO2 + Acyl-carrier protein (R04355, EC 2.3.1.179). Catalysed by 3-oxoacyl-[acyl-carrier-protein] synthase II: JMUB4039_0880.
(2) Acetoacetyl-[acp] <=> (3R)-3-Hydroxybutanoyl-[acyl-carrier protein]. (3R)-3-Hydroxybutanoyl-[acyl-carrier protein] + NADP+ <=> Acetoacetyl-[acp] + NADPH + H+ (R04533, EC 1.1.1.100). Catalysed by 3-oxoacyl-[acyl-carrier protein] reductase: JMUB4039_0360, JMUB4039_1809.
(3) (3R)-3-Hydroxybutanoyl-[acyl-carrier protein] <=> But-2-enoyl-[acyl-carrier protein]. (3R)-3-Hydroxybutanoyl-[acyl-carrier protein] <=> But-2-enoyl-[acyl-carrier protein] + H2O (R04428, EC 4.2.1.59). Catalysed by 3-hydroxyacyl-[acyl-carrier-protein] dehydratase: JMUB4039_1278.
(4) But-2-enoyl-[acyl-carrier protein] <=> Butyryl-[acp]. Butyryl-[acp] + NAD+ <=> But-2-enoyl-[acyl-carrier protein] + NADH + H+ (R04429, EC 1.3.1.9). Catalysed by enoyl-[acyl-carrier protein] reductase / trans-2-enoyl-CoA reductase (NAD+): JMUB4039_1586.
(5) Butyryl-[acp] + Malonyl-[acyl-carrier protein] => 3-Oxohexanoyl-[acp]. Butyryl-[acp] + Malonyl-[acyl-carrier protein] <=> 3-Oxohexanoyl-[acp] + CO2 + Acyl-carrier protein (R04952, EC 2.3.1.179). Catalysed by 3-oxoacyl-[acyl-carrier-protein] synthase II: JMUB4039_0880.
(6) 3-Oxohexanoyl-[acp] <=> (3R)-3-Hydroxyhexanoyl-[acyl-carrier protein]. (3R)-3-Hydroxyhexanoyl-[acyl-carrier protein] + NADP+ <=> 3-Oxohexanoyl-[acp] + NADPH + H+ (R04953, EC 1.1.1.100). Catalysed by 3-oxoacyl-[acyl-carrier protein] reductase: JMUB4039_0360, JMUB4039_1809.
(7) (3R)-3-Hydroxyhexanoyl-[acyl-carrier protein] <=> trans-Hex-2-enoyl-[acp]. (3R)-3-Hydroxyhexanoyl-[acyl-carrier protein] <=> trans-Hex-2-enoyl-[acp] + H2O (R04954, EC 4.2.1.59). Catalysed by 3-hydroxyacyl-[acyl-carrier-protein] dehydratase: JMUB4039_1278.
(8) trans-Hex-2-enoyl-[acp] <=> Hexanoyl-[acp]. Hexanoyl-[acp] + NAD+ <=> trans-Hex-2-enoyl-[acp] + NADH + H+ (R04955, EC 1.3.1.9). Catalysed by enoyl-[acyl-carrier protein] reductase / trans-2-enoyl-CoA reductase (NAD+): JMUB4039_1586.
(9) Hexanoyl-[acp] + Malonyl-[acyl-carrier protein] => 3-Oxooctanoyl-[acp]. Hexanoyl-[acp] + Malonyl-[acyl-carrier protein] <=> 3-Oxooctanoyl-[acp] + CO2 + Acyl-carrier protein (R04957, EC 2.3.1.179). Catalysed by 3-oxoacyl-[acyl-carrier-protein] synthase II: JMUB4039_0880.
(10) 3-Oxooctanoyl-[acp] <=> (3R)-3-Hydroxyoctanoyl-[acyl-carrier protein]. (3R)-3-Hydroxyoctanoyl-[acyl-carrier protein] + NADP+ <=> 3-Oxooctanoyl-[acp] + NADPH + H+ (R04536, EC 1.1.1.100). Catalysed by 3-oxoacyl-[acyl-carrier protein] reductase: JMUB4039_0360, JMUB4039_1809.
(11) (3R)-3-Hydroxyoctanoyl-[acyl-carrier protein] <=> trans-Oct-2-enoyl-[acp]. (3R)-3-Hydroxyoctanoyl-[acyl-carrier protein] <=> trans-Oct-2-enoyl-[acp] + H2O (R04537, EC 4.2.1.59). Catalysed by 3-hydroxyacyl-[acyl-carrier-protein] dehydratase: JMUB4039_1278.
(12) trans-Oct-2-enoyl-[acp] <=> Octanoyl-[acp]. Octanoyl-[acp] + NAD+ <=> trans-Oct-2-enoyl-[acp] + NADH + H+ (R04958, EC 1.3.1.9). Catalysed by enoyl-[acyl-carrier protein] reductase / trans-2-enoyl-CoA reductase (NAD+): JMUB4039_1586.
(13) Octanoyl-[acp] + Malonyl-[acyl-carrier protein] => 3-Oxodecanoyl-[acp]. Octanoyl-[acp] + Malonyl-[acyl-carrier protein] <=> 3-Oxodecanoyl-[acp] + CO2 + Acyl-carrier protein (R04960, EC 2.3.1.179). Catalysed by 3-oxoacyl-[acyl-carrier-protein] synthase II: JMUB4039_0880.
(14) 3-Oxodecanoyl-[acp] <=> (3R)-3-Hydroxydecanoyl-[acyl-carrier protein]. (3R)-3-Hydroxydecanoyl-[acyl-carrier protein] + NADP+ <=> 3-Oxodecanoyl-[acp] + NADPH (R04534, EC 1.1.1.100). Catalysed by 3-oxoacyl-[acyl-carrier protein] reductase: JMUB4039_0360, JMUB4039_1809.
(15) (3R)-3-Hydroxydecanoyl-[acyl-carrier protein] <=> trans-Dec-2-enoyl-[acp]. (3R)-3-Hydroxydecanoyl-[acyl-carrier protein] <=> trans-Dec-2-enoyl-[acp] + H2O (R04535, EC 4.2.1.59). Catalysed by 3-hydroxyacyl-[acyl-carrier-protein] dehydratase: JMUB4039_1278.
(16) trans-Dec-2-enoyl-[acp] <=> Decanoyl-[acp]. Decanoyl-[acp] + NAD+ <=> trans-Dec-2-enoyl-[acp] + NADH + H+ (R04961, EC 1.3.1.9). Catalysed by enoyl-[acyl-carrier protein] reductase / trans-2-enoyl-CoA reductase (NAD+): JMUB4039_1586.
(17) Decanoyl-[acp] + Malonyl-[acyl-carrier protein] => 3-Oxododecanoyl-[acp]. Decanoyl-[acp] + Malonyl-[acyl-carrier protein] <=> 3-Oxododecanoyl-[acp] + CO2 + Acyl-carrier protein (R04963, EC 2.3.1.179). Catalysed by 3-oxoacyl-[acyl-carrier-protein] synthase II: JMUB4039_0880.
(18) 3-Oxododecanoyl-[acp] <=> (3R)-3-Hydroxydodecanoyl-[acyl-carrier protein]. (3R)-3-Hydroxydodecanoyl-[acyl-carrier protein] + NADP+ <=> 3-Oxododecanoyl-[acp] + NADPH + H+ (R04964, EC 1.1.1.100). Catalysed by 3-oxoacyl-[acyl-carrier protein] reductase: JMUB4039_0360, JMUB4039_1809.
(19) (3R)-3-Hydroxydodecanoyl-[acyl-carrier protein] <=> trans-Dodec-2-enoyl-[acp]. (3R)-3-Hydroxydodecanoyl-[acyl-carrier protein] <=> trans-Dodec-2-enoyl-[acp] + H2O (R04965, EC 4.2.1.59). Catalysed by 3-hydroxyacyl-[acyl-carrier-protein] dehydratase: JMUB4039_1278.
(20) trans-Dodec-2-enoyl-[acp] <=> Dodecanoyl-[acyl-carrier protein]. Dodecanoyl-[acyl-carrier protein] + NAD+ <=> trans-Dodec-2-enoyl-[acp] + NADH + H+ (R04724, EC 1.3.1.9). Catalysed by enoyl-[acyl-carrier protein] reductase / trans-2-enoyl-CoA reductase (NAD+): JMUB4039_1586.
(21) Dodecanoyl-[acyl-carrier protein] + Malonyl-[acyl-carrier protein] => 3-Oxotetradecanoyl-[acp]. Dodecanoyl-[acyl-carrier protein] + Malonyl-[acyl-carrier protein] <=> 3-Oxotetradecanoyl-[acp] + CO2 + Acyl-carrier protein (R04726, EC 2.3.1.179). Catalysed by 3-oxoacyl-[acyl-carrier-protein] synthase II: JMUB4039_0880.
(22) 3-Oxotetradecanoyl-[acp] <=> (3R)-3-Hydroxytetradecanoyl-[acyl-carrier protein]. (3R)-3-Hydroxytetradecanoyl-[acyl-carrier protein] + NADP+ <=> 3-Oxotetradecanoyl-[acp] + NADPH + H+ (R04566, EC 1.1.1.100). Catalysed by 3-oxoacyl-[acyl-carrier protein] reductase: JMUB4039_0360, JMUB4039_1809.
(23) (3R)-3-Hydroxytetradecanoyl-[acyl-carrier protein] <=> trans-Tetradec-2-enoyl-[acp]. (3R)-3-Hydroxytetradecanoyl-[acyl-carrier protein] <=> trans-Tetradec-2-enoyl-[acp] + H2O (R04568, EC 4.2.1.59). Catalysed by 3-hydroxyacyl-[acyl-carrier-protein] dehydratase: JMUB4039_1278.
(24) trans-Tetradec-2-enoyl-[acp] <=> Tetradecanoyl-[acp]. Tetradecanoyl-[acp] + NAD+ <=> trans-Tetradec-2-enoyl-[acp] + NADH + H+ (R04966, EC 1.3.1.9). Catalysed by enoyl-[acyl-carrier protein] reductase / trans-2-enoyl-CoA reductase (NAD+): JMUB4039_1586.
(25) Tetradecanoyl-[acp] + Malonyl-[acyl-carrier protein] => 3-Oxohexadecanoyl-[acp]. Tetradecanoyl-[acp] + Malonyl-[acyl-carrier protein] <=> 3-Oxohexadecanoyl-[acp] + CO2 + Acyl-carrier protein (R04968, EC 2.3.1.179). Catalysed by 3-oxoacyl-[acyl-carrier-protein] synthase II: JMUB4039_0880.
(26) 3-Oxohexadecanoyl-[acp] <=> (3R)-3-Hydroxypalmitoyl-[acyl-carrier protein]. (3R)-3-Hydroxypalmitoyl-[acyl-carrier protein] + NADP+ <=> 3-Oxohexadecanoyl-[acp] + NADPH + H+ (R04543, EC 1.1.1.100). Catalysed by 3-oxoacyl-[acyl-carrier protein] reductase: JMUB4039_0360, JMUB4039_1809.
(27) (3R)-3-Hydroxypalmitoyl-[acyl-carrier protein] <=> trans-Hexadec-2-enoyl-[acp]. (3R)-3-Hydroxypalmitoyl-[acyl-carrier protein] <=> trans-Hexadec-2-enoyl-[acp] + H2O (R04544, EC 4.2.1.59). Catalysed by 3-hydroxyacyl-[acyl-carrier-protein] dehydratase: JMUB4039_1278.
(28) trans-Hexadec-2-enoyl-[acp] <=> Hexadecanoyl-[acp]. Hexadecanoyl-[acp] + NAD+ <=> trans-Hexadec-2-enoyl-[acp] + NADH + H+ (R04969, EC 1.3.1.9). Catalysed by enoyl-[acyl-carrier protein] reductase / trans-2-enoyl-CoA reductase (NAD+): JMUB4039_1586.

## Reaction sequence 2 (genes listed for only part of it)
(1) Acetyl-CoA <=> Malonyl-CoA. ATP + Acetyl-CoA + HCO3- <=> ADP + Orthophosphate + Malonyl-CoA (R00742, EC 6.4.1.2). Catalysed by acetyl-CoA carboxylase, biotin carboxylase subunit: JMUB4039_0438, JMUB4039_2052; acetyl-CoA carboxylase carboxyl transferase subunit alpha: JMUB4039_1931; acetyl-CoA carboxylase carboxyl transferase subunit beta: JMUB4039_1932; acetyl-CoA carboxylase biotin carboxyl carrier protein: JMUB4039_0614.
(2) Malonyl-CoA => Malonyl-[acyl-carrier protein]. Malonyl-CoA + Acyl-carrier protein <=> CoA + Malonyl-[acyl-carrier protein] (R01626, EC 2.3.1.39). Catalysed by [acyl-carrier-protein] S-malonyltransferase: JMUB4039_1740.
(3) From the substrate of step 1: Acetyl-CoA => Acetyl-[acyl-carrier protein]. Reaction R01624.
(4) Acetyl-[acyl-carrier protein] + Malonyl-[acyl-carrier protein] => Acetoacetyl-[acp]. Reaction R04355 (JMUB4039_0880), as in step 1 of reaction sequence 1.
  Alternative to steps 3-4: Acetyl-CoA + Malonyl-[acyl-carrier protein] => Acetoacetyl-[acp]. Acetyl-CoA + Malonyl-[acyl-carrier protein] <=> Acetoacetyl-[acp] + CoA + CO2 (R10707, EC 2.3.1.180). Catalysed by 3-oxoacyl-[acyl-carrier-protein] synthase III: JMUB4039_1742.

## Further reactions
  Hexadecanoic acid => Palmitoyl-CoA. ATP + Hexadecanoic acid + CoA <=> AMP + Palmitoyl-CoA + Diphosphate (R01280, EC 6.2.1.3). Catalysed by long-chain-fatty-acid---CoA ligase: JMUB4039_0207.
  Acyl-[acyl-carrier protein] + Malonyl-[acyl-carrier protein] => 3-Oxoacyl-[acyl-carrier protein]. Acyl-[acyl-carrier protein] + Malonyl-[acyl-carrier protein] <=> 3-Oxoacyl-[acyl-carrier protein] + CO2 + Acyl-carrier protein (R02768, EC 2.3.1.179). Catalysed by 3-oxoacyl-[acyl-carrier-protein] synthase II: JMUB4039_0880.
  3-Oxoacyl-[acyl-carrier protein] <=> (3R)-3-Hydroxyacyl-[acyl-carrier protein]. (3R)-3-Hydroxyacyl-[acyl-carrier protein] + NADP+ <=> 3-Oxoacyl-[acyl-carrier protein] + NADPH + H+ (R02767, EC 1.1.1.100). Catalysed by 3-oxoacyl-[acyl-carrier protein] reductase: JMUB4039_0360, JMUB4039_1809.
  (3R)-3-Hydroxyacyl-[acyl-carrier protein] <=> trans-2,3-Dehydroacyl-[acyl-carrier protein]. (3R)-3-Hydroxyacyl-[acyl-carrier protein] <=> trans-2,3-Dehydroacyl-[acyl-carrier protein] + H2O (R10208, EC 4.2.1.59). Catalysed by 3-hydroxyacyl-[acyl-carrier-protein] dehydratase: JMUB4039_1278.
  trans-2,3-Dehydroacyl-[acyl-carrier protein] <=> Acyl-[acyl-carrier protein]. Acyl-[acyl-carrier protein] + NAD+ <=> trans-2,3-Dehydroacyl-[acyl-carrier protein] + NADH + H+ (R01403, EC 1.3.1.9). Catalysed by enoyl-[acyl-carrier protein] reductase / trans-2-enoyl-CoA reductase (NAD+): JMUB4039_1586.
  Hexadecanoyl-[acp] + Malonyl-[acyl-carrier protein] => 3-Oxostearoyl-[acp]. Hexadecanoyl-[acp] + Malonyl-[acyl-carrier protein] <=> 3-Oxostearoyl-[acp] + Acyl-carrier protein + CO2 (R07762, EC 2.3.1.179). Catalysed by 3-oxoacyl-[acyl-carrier-protein] synthase II: JMUB4039_0880.
  3-Oxostearoyl-[acp] <=> (3R)-3-Hydroxyoctadecanoyl-[acyl-carrier protein]. 3-Oxostearoyl-[acp] + NADPH + H+ <=> (3R)-3-Hydroxyoctadecanoyl-[acyl-carrier protein] + NADP+ (R07763, EC 1.1.1.100). Catalysed by 3-oxoacyl-[acyl-carrier protein] reductase: JMUB4039_0360, JMUB4039_1809.
  (3R)-3-Hydroxyoctadecanoyl-[acyl-carrier protein] <=> (2E)-Octadecenoyl-[acp]. (3R)-3-Hydroxyoctadecanoyl-[acyl-carrier protein] <=> (2E)-Octadecenoyl-[acp] + H2O (R07764, EC 2.3.1.-, 4.2.1.-). Catalysed by 3-hydroxyacyl-[acyl-carrier-protein] dehydratase: JMUB4039_1278.
  Long-chain fatty acid => Long-chain acyl-CoA. ATP + Long-chain fatty acid + CoA <=> AMP + Diphosphate + Long-chain acyl-CoA (R00390, EC 6.2.1.3). Catalysed by long-chain-fatty-acid---CoA ligase: JMUB4039_0207.

The pathway described above: Fatty acid biosynthesis - Leptotrichia trevisanii
KEGG pathway lte00061
Class: Metabolism > Lipid metabolism

## Modules complete in this genome
  beta-Oxidation, acyl-CoA synthesis (M00086)
  Fatty acid biosynthesis, initiation (M00082)
  Fatty acid biosynthesis, elongation (M00083)
